MapMan bin: Coenzyme metabolism > tetrahydrofolate metabolism > tetrahydrofolate (THF) interconversions > bifunctional 5,10-methylene-THF dehydrogenase and 5,10-methenyl-THF cyclohydrolase
Species: Solanum tuberosum
Database: MapMan bin assignment (PLAZA 5.0)
Identifier: 7.5.7.2
Parent bin: Coenzyme metabolism > tetrahydrofolate metabolism > tetrahydrofolate (THF) interconversions

Genes assigned to this bin (4):
LOC102578570 LOC102582792 LOC102585419 PGSC0003DMG401028101
